S-adenosyl-L-methionine biosynthesis in Chitinophaga niastensis

Class: Amino-acid biosynthesis. Proteins placed by automatic annotation (unreviewed entries).

Sub-pathway: S-adenosyl-L-methionine from L-methionine
Step 1 of 1: methionine adenosyltransferase (EC 2.5.1.6). Genes: metK (CLV51_10769, A0A2P8HBZ8)
  L-methionine + ATP + H2O = S-adenosyl-L-methionine + phosphate + diphosphate [RHEA:21080]
